A KEGG organism pathway
Organism: Bos javanicus (banteng) (Eukaryotes > Animals > Mammals > Artiodactyla)
Projected from a reference pathway through KEGG orthologs, so not all of it need apply to this organism.
Only part of this genome's gene assignments is listed here.

## Interactions and regulation (reference wiring, genes placed by orthology)
Key: -> activation, -| inhibition, => induced expression, =| repressed expression, --- binding, -+- dissociation, ..> indirect effect, -/- lost interaction, ... state change.
L-Glutamate is linked to GRM5, GRM2 group (GRM2, GRM3, GRM4, GRM6, GRM7), GRIN3B group (GRIN3B, GRIN2A, GRIN2C, GRIN2D), GRIA2/GRIA3/GRIA4, GRIK1 group (GRIK1, GRIK2, GRIK3, GRIK4, GRIK5) and SLC1A3/SLC1A7 (relation type not given)
GRM5 -> 133252724 [GNAQ]; GNAS/133259478 [GNAS]
133252724 [GNAQ] -> PLCB3 group (PLCB3, PLCB2, PLCB1, PLCB4)
PLCB3 group is linked to PRKCA/PRKCB/PRKCG via Diacylglycerol
GNAS/133259478 [GNAS] -> ADCY1 group (ADCY1, ADCY2, ADCY3, ADCY5, ADCY6, ADCY7, ADCY8, ADCY9, ADCY4)
ADCY1 group is linked to PRKACB/PRKACA via 3',5'-Cyclic AMP
GRM2 group -> GNB5 group (GNB5, GNAI2, GNAI3, GNAI1, GNB1, GNG5, GNG7, GNG10, GNG11, GNG13)
GNB5 group -| ADCY1 group
Calcium cation/Sodium cation is linked to GRIN3B group (relation type not given)
Sodium cation is linked to GRIA2/GRIA3/GRIA4 (relation type not given)
L-Adrenaline/L-Noradrenaline is linked to ADRA1D/ADRA1B, ADRB1, ADRA2A/ADRA2B/ADRA2C and SLC6A2 (relation type not given)
ADRA1D/ADRA1B -> GNA11/133252724 [GNAQ]
GNA11/133252724 [GNAQ] -> PLCB3 group
ADRA2A/ADRA2B/ADRA2C -> GNB5 group
ADRB1 -> GNAS/133259478 [GNAS]
L-Adrenaline/L-Noradrenaline is linked to SLC18A2/SLC18A1 (relation type not given)
Sodium cation/Calcium cation is linked to GRIK1 group (relation type not given)
L-Glutamate is linked to SLC17A7/SLC17A6/SLC17A8 (relation type not given)
Histamine is linked to HRH1 and HRH3 (relation type not given)
HRH3 -> GNB5 group
HRH1 -> GNA11/133252724 [GNAQ]
Histamine is linked to SLC18A2/SLC18A1 (relation type not given)
4-Aminobutanoate is linked to GABRA5 group (GABRA5, GABRA3, GABRA2, GABRA4, GABRA1, GABRA6, GABRB3, GABRB1, GABRB2, GABRD, GABRE, GABRG3, GABRG1, GABRG2, GABRP, GABRQ) (relation type not given)
Glycine is linked to GLRA3 and SLC6A5/SLC6A9/133259159 [SLC6A5_9] (relation type not given)
Cl- is linked to GLRA3 (relation type not given)
4-Aminobutanoate is linked to SLC32A1 (relation type not given)
ATP/ADP/UTP is linked to P2RY1/P2RY2/P2RY4 (relation type not given)
P2RY1/P2RY2/P2RY4 -> GNA11/133252724 [GNAQ]
Acetylcholine is linked to CHRM1/CHRM3, CHRM2 and CHRNA3 group (CHRNA3, CHRNA4, CHRNB2, CHRNA6, 133234299 [CHRNA7]) (relation type not given)
CHRM2 -> GNB5 group
CHRM1/CHRM3 -> GNA11/133252724 [GNAQ]
Glycine is linked to SLC32A1 (relation type not given)
ADP/UDP-glucose is linked to P2RY12 (relation type not given)
P2RY12 -> GNB5 group
ATP is linked to P2RX2 group (P2RX2, P2RX3, P2RX4, P2RX5, P2RX6) (relation type not given)
ATP is linked to ADORA1 (relation type not given)
ADORA1 -> GNAS/133259478 [GNAS]
Adenosine is linked to ADORA2A/ADORA2B (relation type not given)
ADORA2A/ADORA2B -> GNB5 group
Sodium cation/Calcium cation is linked to P2RX2 group (relation type not given)
ACHE is linked to CHAT via Choline
Sodium cation/Calcium cation is linked to CHRNA3 group (relation type not given)
POMC -> MC4R
MC4R -> GNAS/133259478 [GNAS]
ATP is linked to SLC17A9 (relation type not given)
Dopamine is linked to DRD1, DRD5, DRD2/DRD3/DRD4 and SLC6A3 (relation type not given)
DRD1 -> 133252724 [GNAQ]
DRD2/DRD3/DRD4 -> GNB5 group
GNB5 group -| ADCY5
DRD5 -> GNAL/GNAS/133259478 [GNAS]
GNAL/GNAS/133259478 [GNAS] -> ADCY5
ADCY5 is linked to PRKACB/PRKACA via 3',5'-Cyclic AMP
Dopamine is linked to SLC18A2/SLC18A1 (relation type not given)
AGRP -| MC4R
POMC -> OPRD1/OPRM1
OPRD1/OPRM1 -> GNB5 group
PDYN -> OPRD1/OPRM1
Serotonin is linked to HTR2B/HTR2A, HTR6, HTR1A group (HTR1A, HTR1D, HTR1B, HTR1E, HTR1F, HTR5A, 133261093 [HTR5]), 133246199 [HTR3] and SLC6A4 (relation type not given)
HTR1A group -> GNB5 group
HTR6 -> GNAS/133259478 [GNAS]
HTR2B/HTR2A -> GNA11/133252724 [GNAQ]
Sodium cation is linked to 133246199 [HTR3] (relation type not given)
Serotonin is linked to SLC18A2/SLC18A1 (relation type not given)

## Genes
CHAT (133240587): choline O-acetyltransferase [K00623; EC 2.3.1.6]
ACHE (133238684): acetylcholinesterase [K01049; EC 3.1.1.7]
PRKCA (133232989): classical protein kinase C alpha type [K02677; EC 2.7.11.13]
CHRM1 (133241341): muscarinic acetylcholine receptor M1 [K04129]
CHRM2 (133246467): muscarinic acetylcholine receptor M2 [K04130]
CHRM3 (133240344): muscarinic acetylcholine receptor M3 [K04131]
ADRA1B (133251578): adrenergic receptor alpha-1B [K04136]
ADRA1D (133259317): adrenergic receptor alpha-1D [K04137]
ADRA2A (133239406): adrenergic receptor alpha-2A [K04138]
ADRA2B (133256675): adrenergic receptor alpha-2B [K04139]
ADRA2C (133249917): adrenergic receptor alpha-2C [K04140]
ADRB1 (133239428): adrenergic receptor beta-1 [K04141]
DRD1 (133255563): dopamine receptor D1 [K04144]
DRD2 (133261748): dopamine receptor D2 [K04145]
DRD3 (133253760): dopamine receptor D3 [K04146]
DRD4 (133241669): dopamine receptor D4 [K04147]
HRH1 (133235520): histamine receptor H1 [K04149]
HRH3 (133259444): histamine receptor H3 [K04151]
HTR1A (133233530): 5-hydroxytryptamine receptor 1 [K04153]
HTR1D (133233782): 5-hydroxytryptamine receptor 1 [K04153]
HTR1B (133253700): 5-hydroxytryptamine receptor 1 [K04153]
HTR1E (133253988): 5-hydroxytryptamine receptor 1 [K04153]
HTR1F (133257356): 5-hydroxytryptamine receptor 1 [K04153]
HTR2B (133230502): 5-hydroxytryptamine receptor 2 [K04157]
HTR2A (133258215): 5-hydroxytryptamine receptor 2 [K04157]
HTR5A (133246685): 5-hydroxytryptamine receptor 5 [K04161]
133261093: 5-hydroxytryptamine receptor 5 [K04161]
HTR6 (133234386): 5-hydroxytryptamine receptor 6 [K04162]
MC4R (133237812): melanocortin 4 receptor [K04202]
OPRD1 (133231930): delta-type opioid receptor [K04213]
OPRM1 (133254207): mu-type opioid receptor [K04215]
ADORA1 (133227445): adenosine receptor A1 [K04265]
ADORA2A (133229167): adenosine receptor A2a [K04266]
ADORA2B (133231438): adenosine receptor A2b [K04267]
P2RY2 (133226821): P2Y purinoceptor 2 [K04269]
P2RY1 (133248247): P2Y purinoceptor 1 [K04270]
P2RY4 (133242473): P2Y purinoceptor 4 [K04271]
P2RY12 (133248484): P2Y purinoceptor 12 [K04298]
PRKACB (133244383): protein kinase A [K04345; EC 2.7.11.11]
PRKACA (133250541): protein kinase A [K04345; EC 2.7.11.11]
GNB1 (133227933): guanine nucleotide-binding protein G(I)/G(S)/G(T) subunit beta-1 [K04536]
GNB5 (133254641): guanine nucleotide-binding protein subunit beta-5 [K04539]
GNG5 (133244378): guanine nucleotide-binding protein G(I)/G(S)/G(O) subunit gamma-5 [K04542]
GNG7 (133250926): guanine nucleotide-binding protein G(I)/G(S)/G(O) subunit gamma-7 [K04543]
GNG10 (133253157): guanine nucleotide-binding protein G(I)/G(S)/G(O) subunit gamma-10 [K04545]
GNG11 (133245833): guanine nucleotide-binding protein G(I)/G(S)/G(O) subunit gamma-11 [K04546]
GNG13 (133238056): guanine nucleotide-binding protein G(I)/G(S)/G(O) subunit gamma-13 [K04547]
GRM5 (133241022): metabotropic glutamate receptor 5 [K04604]
GRM2 (133235701): metabotropic glutamate receptor 2 [K04605]
GRM3 (133245971): metabotropic glutamate receptor 3 [K04606]
GRM4 (133236130): metabotropic glutamate receptor 4 [K04607]
GRM6 (133250296): metabotropic glutamate receptor 6 [K04608]
GRM7 (133235177): metabotropic glutamate receptor 7 [K04609]
GNAI2 (133235379): guanine nucleotide-binding protein G(i) subunit alpha [K04630]
GNAI3 (133244154): guanine nucleotide-binding protein G(i) subunit alpha [K04630]
GNAI1 (133245990): guanine nucleotide-binding protein G(i) subunit alpha [K04630]
GNAS (133259475): guanine nucleotide-binding protein G(s) subunit alpha [K04632]
133259478: guanine nucleotide-binding protein G(s) subunit alpha [K04632]
GNAL (133237662): guanine nucleotide-binding protein G(olf) subunit alpha [K04633]
133252724: guanine nucleotide-binding protein G(q) subunit alpha [K04634]
GNA11 (133250903): guanine nucleotide-binding protein subunit alpha-11 [K04635]
CHRNA3 (133234324): nicotinic acetylcholine receptor alpha-3 [K04805]
CHRNA4 (133259416): nicotinic acetylcholine receptor alpha-4 [K04806]
CHRNA6 (133240059): nicotinic acetylcholine receptor alpha-6 [K04808]
133234299: nicotinic acetylcholine receptor alpha-7 [K04809]
CHRNB2 (133240146): nicotinic acetylcholine receptor beta-2 [K04813]
133246199: 5-hydroxytryptamine receptor 3C-like [K04819]
SLC6A2 (133230189): solute carrier family 6 (neurotransmitter transporter, noradrenalin) member 2 [K05035]
SLC6A3 (133233796): solute carrier family 6 (neurotransmitter transporter, dopamine) member 3 [K05036]
SLC6A4 (133231339): solute carrier family 6 (neurotransmitter transporter, serotonin) member 4 [K05037]
SLC6A5 (133240933): solute carrier family 6 (neurotransmitter transporter, glycine) member 5/9 [K05038]
SLC6A9 (133244685): solute carrier family 6 (neurotransmitter transporter, glycine) member 5/9 [K05038]
133259159: solute carrier family 6 (neurotransmitter transporter, glycine) member 5/9 [K05038]
GABRA5 (133234075): gamma-aminobutyric acid receptor subunit alpha [K05175]
GABRA3 (133242726): gamma-aminobutyric acid receptor subunit alpha [K05175]
GABRA2 (133249508): gamma-aminobutyric acid receptor subunit alpha [K05175]
GABRA4 (133249509): gamma-aminobutyric acid receptor subunit alpha [K05175]
GABRA1 (133251603): gamma-aminobutyric acid receptor subunit alpha [K05175]
GABRA6 (133252155): gamma-aminobutyric acid receptor subunit alpha [K05175]
GABRB3 (133234074): gamma-aminobutyric acid receptor subunit beta [K05181]
GABRB1 (133249511): gamma-aminobutyric acid receptor subunit beta [K05181]
GABRB2 (133251602): gamma-aminobutyric acid receptor subunit beta [K05181]
GABRD (133227919): gamma-aminobutyric acid receptor subunit delta [K05184]
GABRE (133242716): gamma-aminobutyric acid receptor subunit epsilon [K05185]
GABRG3 (133234077): gamma-aminobutyric acid receptor subunit gamma [K05186]
GABRG1 (133249507): gamma-aminobutyric acid receptor subunit gamma [K05186]
GABRG2 (133251604): gamma-aminobutyric acid receptor subunit gamma [K05186]
GABRP (133233408): gamma-aminobutyric acid receptor subunit pi [K05189]
GABRQ (133242724): gamma-aminobutyric acid receptor subunit theta [K05192]
GLRA3 (133252405): glycine receptor alpha-3 [K05195]
GRIA2 (133228677): glutamate receptor 2 [K05198]
GRIA3 (133243029): glutamate receptor 3 [K05199]
GRIA4 (133261621): glutamate receptor 4 [K05200]
GRIK1 (133249272): glutamate receptor, ionotropic kainate 1 [K05201]
GRIK2 (133253914): glutamate receptor, ionotropic kainate 2 [K05202]
GRIK3 (133244832): glutamate receptor, ionotropic kainate 3 [K05203]
GRIK4 (133261861): glutamate receptor, ionotropic kainate 4 [K05204]
GRIK5 (133230669): glutamate receptor, ionotropic kainate 5 [K05205]
GRIN2A (133238225): glutamate receptor ionotropic, NMDA 2A [K05209]
GRIN2C (133232903): glutamate receptor ionotropic, NMDA 2C [K05211]
GRIN2D (133230872): glutamate receptor ionotropic, NMDA 2D [K05212]
GRIN3B (133251224): glutamate receptor ionotropic, NMDA 3B [K05214]
P2RX2 (133228709): P2X purinoceptor 2 [K05216]
P2RX3 (133227099): P2X purinoceptor 3 [K05217]
P2RX4 (133228410): P2X purinoceptor 4 [K05218]
P2RX5 (133231951): P2X purinoceptor 5 [K05219]
P2RX6 (133229202): P2X purinoceptor 6 [K05221]
POMC (133257347): proopiomelanocortin [K05228]
AGRP (133230326): agouti related protein [K05231]
TAC1 (133245862): tachykinin 1 [K05239]
SLC1A3 (133233669): solute carrier family 1 (glial high affinity glutamate transporter), member 3 [K05614]
SLC1A7 (133244573): solute carrier family 1 (glutamate transporter), member 7 [K05618]
DRD5 (133249848): dopamine receptor D5 [K05840]
PLCB3 (133241372): phosphatidylinositol phospholipase C, beta [K05858; EC 3.1.4.11]
PLCB2 (133256051): phosphatidylinositol phospholipase C, beta [K05858; EC 3.1.4.11]
PLCB1 (133258896): phosphatidylinositol phospholipase C, beta [K05858; EC 3.1.4.11]
PLCB4 (133258898): phosphatidylinositol phospholipase C, beta [K05858; EC 3.1.4.11]
ADCY1 (133246280): adenylate cyclase 1 [K08041; EC 4.6.1.1]
ADCY2 (133233764): adenylate cyclase 2 [K08042; EC 4.6.1.1]
ADCY3 (133257352): adenylate cyclase 3 [K08043; EC 4.6.1.1]
ADCY4 (133255752): adenylate cyclase 4 [K08044; EC 4.6.1.1]
ADCY5 (133241582): adenylate cyclase 5 [K08045; EC 4.6.1.1]
ADCY6 (133247454): adenylate cyclase 6 [K08046; EC 4.6.1.1]
ADCY7 (133230152): adenylate cyclase 7 [K08047; EC 4.6.1.1]
ADCY8 (133260332): adenylate cyclase 8 [K08048; EC 4.6.1.1]
ADCY9 (133238190): adenylate cyclase 9 [K08049; EC 4.6.1.1]
SLC18A2 (133239456): MFS transporter, DHA1 family, solute carrier family 18 (vesicular amine transporter), member A1/2 [K08155]
SLC18A1 (133252852): MFS transporter, DHA1 family, solute carrier family 18 (vesicular amine transporter), member A1/2 [K08155]
SLC17A7 (133230933): MFS transporter, ACS family, solute carrier family 17 (sodium-dependent inorganic phosphate cotransporter), member 6/7/8 [K12302]
SLC17A6 (133241104): MFS transporter, ACS family, solute carrier family 17 (sodium-dependent inorganic phosphate cotransporter), member 6/7/8 [K12302]
SLC17A8 (133247785): MFS transporter, ACS family, solute carrier family 17 (sodium-dependent inorganic phosphate cotransporter), member 6/7/8 [K12302]
SLC17A9 (133259424): voltage-gated purine nucleotide uniporter SLC17A9 isoform X1 [K12303]
SLC32A1 (133259713): solute carrier family 32 (vesicular inhibitory amino acid transporter) [K15015]
PDYN (133259368): proenkephalin B (prodynorphin) [K15840]
PRKCB (133238399): classical protein kinase C beta type [K19662; EC 2.7.11.13]
PRKCG (133231035): classical protein kinase C gamma type [K19663; EC 2.7.11.13]

The pathway described above: Neuroactive ligand signaling - Bos javanicus (banteng)
KEGG pathway bjv04082
Class: Environmental Information Processing > Signaling molecules and interaction

Neuroactive ligand signaling is a process where receptors and ligands on the cell membrane initiate intracellular signaling pathways. It plays a crucial role in the development of various brain disorders.
